One subsystem of Psteckii (Penicillium-GEMs), a genome-scale metabolic model of Penicillium steckii: 4 reactions and 4 genes.
The model file names no subsystems; reactions are grouped by the subsystem or pathway that their identifiers have in BiGG, VMH, KEGG or MetaCyc, so a group may be only a fragment of its pathway.

1. no name ENZRXNT9-772
   H2O + a 1-phosphatidyl-1D-myo-inositol 4,5-bisphosphate → phosphate + a 1-phosphatidyl-1D-myo-inositol 4-phosphate  (CCO-CYTOSOL)
   Genes: PENSP13T00000003593

2. no name ENZRXN-17113
   H2O + a 1-phosphatidyl-1D-myo-inositol 4-phosphate → an L-1-phosphatidyl-inositol + phosphate  (CCO-CYTOSOL)
   Genes: PENSP13T00000000003

3. no name ENZRXN-17058
   H2O + a 1-phosphatidyl-1D-myo-inositol 3,4-bisphosphate → phosphate + a 1-phosphatidyl-1D-myo-inositol 4-phosphate  (CCO-CYTOSOL)
   Genes: PENSP13T00000001911

4. no name ENZRXN-17105
   a 1-phosphatidyl-1D-myo-inositol 3-phosphate + H2O → phosphate + an L-1-phosphatidyl-inositol  (CCO-CYTOSOL)
   Genes: PENSP13T00000005104

Genes: PENSP13T00000003593, PENSP13T00000000003, PENSP13T00000001911, PENSP13T00000005104

Subsystem: 3-phosphoinositide degradation